Purine nucleoside salvage in Petropleomorpha daqingensis

Class: Purine metabolism. Proteins placed by automatic annotation (unreviewed entries).

Member: purine-nucleoside phosphorylase (EC 2.4.2.1). Genes: GGQ55_000954 (A0A853CCB2)
  a purine 2'-deoxy-D-ribonucleoside + phosphate = a purine nucleobase + 2-deoxy-alpha-D-ribose 1-phosphate [RHEA:36431]
